Organism: Zostera marina
Source: ZmarinaCyc enzyme list, placed on PMN pathways by enzyme name (computationally predicted pathway/genome database)

Reactions in order:
1. H+ + trans-cinnamate + dioxygen + NADPH => H2O + NADP+ + 2-coumarate (EC 1.14.13.14)
   no enzyme is linked to this step in the database
2. UDP-α-D-glucose + 2-coumarate => H+ + trans-β-D-glucosyl-2-hydroxycinnamate + UDP (EC 2.4.1.114)
   enzyme: o-coumarate glucosyltransferase, encoded by Zosma01g31420, Zosma03g03420
3. trans-β-D-glucosyl-2-hydroxycinnamate => cis-β-D-glucosyl-2-hydroxycinnamate (EC 5.2.1)
   no enzyme is linked to this step in the database
4. cis-β-D-glucosyl-2-hydroxycinnamate + H2O => coumarinate + D-glucopyranose (EC 3.2.1.21)
   no enzyme is linked to this step in the database
5. H+ + coumarinate => coumarin + H2O (spontaneous)

Genes (2): Zosma01g31420, Zosma03g03420

The pathway described above is: coumarin biosynthesis (via 2-coumarate)

Identifier: PWY-5176
Pathway class: Coumarins Biosynthesis
Linked pathways: trans-cinnamate -> phenylpropanoid biosynthesis, initial reactions
Evidence in the reference record: experimental
References: PMID 15579073, 16472213, 15579072, 4153528, 13917373, 16661155, 14458750, 13753452, 5921806, 16656000, 5836500, 16662108, 13673026

Summary (from the reference record of this pathway):
ARACYC The presence of this pathway in Arabidopsis has been inferred based on the observation of o- and p-coumarate in Arabidopsis metabolite profilies (Sumner, personal communication). METACYC General background: A widespread group of phenolics in plants termed coumarins constitute lactones of phenylpropanoids with a 2H-benzopyran-2-one nucleus. At least 1000 natural occurring coumarins, among them about 300 simple coumarins have been found in many families of higher plants with an especially high number of structural variations encountered in the Apiaceae. The biosynthesis of the simplest member described in this pathway, i.e. coumarin represents both the specific compound and serves as an eponym of the entire compound class. Coumarin belongs to the most common coumarins in plants. The numerous pharmacological and physiological effects of coumarin and its more complex derivatives such as the furanocoumarins and prenylated coumarins have drawn significant interest of researchers across different scientific areas. Coumarins are known to exhibit anti-inflammatory as well as antioxidant activities and often serve as model compounds for synthetic drugs [PMID 15579073] [PMID 16472213]. Moreover, extensive research into their pharmacological and therapeutic properties for many years has resulted in the acknowledgment of their therapeutic role in the treatment of cancer [PMID 15579072]. About the pathway: In contrast to most of the coumarins, which are biosynthesized through 4-coumaric acid and umbelliferone, the formation of coumarin occurs via 2-coumaric acid [PMID 4153528]. In general phenylalanine and trans-cinnamic acid are considered the precursor for the coumarin biosynthesis but Stoker [PMID 13917373] also reported the formation of coumarin from cis-cinnamic acid. Although free coumarin is found in small amounts in plants their β-glucoside(s) is the predominant accumulating compound. The corresponding glucosyltransferase has been partially purified from and characterized in Melilotus alba [PMID 16661155]. Interestingly, the formed trans-2-coumarate β-D-glucoside was not accepted as substrate for the subsequent β-glucosidase reaction. The enzyme only catalyzed the cis-isomer, i.e. coumarinic acid β-D-glucoside (also referred to as bound coumarin - [PMID 14458750]) forming coumarinate [PMID 13753452]. The way the isomerization occurs is not entirely resolved. While there is strong evidence that the trans-cis isomerization occurs spontaneously by means of UV-light [PMID 5921806] [PMID 16656000] the existence of a light-induced isomerase enzyme system has not been ruled out. Stoker [PMID 5836500] presented evidence for the involvement of an isomerase system in this process and found that plants kept in daylight or in the dark did not significantly differ with regard to the amount of coumarin. The last step of the pathway is the spontaneous lactonization of coumarinate forming coumarin. The typical 'hay' smell of coumarin is only found when plants are wounded. It has been established that the glucosylated coumarins accumulate in the vacuole while the β-glucosidase is located to the extraplasmatic space [PMID 16662108]. Hence, the physical contact of the enzyme and its substrate (coumarin glucosides) only occurs after the breakup of the cell and its organelles. Coumarin itself is not a dead end product but is rather readily further metabolized [PMID 13673026].
